# Cobalamin transport and metabolism - Flavobacterium branchiophilum
KEGG pathway fbr04980
Organism: Flavobacterium branchiophilum (Prokaryotes > Bacteria > Bacteroidota > Flavobacterium)
Projected from a reference pathway through KEGG orthologs, so not all of it need apply to this organism.
Only part of this genome's gene assignments is listed here.
Class: Organismal Systems > Digestive system

Interactions and regulation (reference wiring, genes placed by orthology):
- Key: -> activation, -| inhibition, => induced expression, =| repressed expression, --- binding, -+- dissociation, ..> indirect effect, -/- lost interaction, ... state change.
- Cobamide coenzyme -> mutB/mutA
- Cobamide coenzyme --- argK
- argK --- mutB/mutA

Genes:
- mutB (FBFL15_0759): Methylmalonyl-CoA mutase large subunit [K01847; EC 5.4.99.2]
- mutA (FBFL15_0760): Methylmalonyl-CoA mutase small subunit [K01847; EC 5.4.99.2]
- argK (FBFL15_1232): GTPase [K07588; EC 3.6.5.-]
